Folate metabolism in Brachyspira aalborgi PC3053II
Subsystem of AGORA2 Brachyspira aalborgi PC3053II, a genome-scale metabolic model of Brachyspira aalborgi PC3053II, version 2.01. It holds 12 reactions and 9 genes.

1. 4-amino-4-deoxychorismate synthase (ADCS), EC 2.6.1.85
   chorismate + L-glutamine → 4-amino-4-deoxychorismate + L-glutamate  (cytosol)
   Genes: Brachyspira_aalborgi_PC3053II__.RAST.CDS.1801

2. dihydrofolate synthase (DHFS), EC 6.3.2.12
   ATP + Dihydropteroate + L-glutamate → ADP + 7,8-Dihydrofolate + H+ + phosphate  (cytosol)
   Genes: Brachyspira_aalborgi_PC3053II__.RAST.CDS.1147 and Brachyspira_aalborgi_PC3053II__.RAST.CDS.1147

3. dihydrofolate reductase (DHFOR2), EC 1.5.1.3
   7,8-Dihydrofolate + NADP+ ⇌ Folate + NADPH  (cytosol)
   Genes: Brachyspira_aalborgi_PC3053II__.RAST.CDS.359

4. Dihydrofolate Reductase (DHFR), EC 1.5.1.3
   7,8-Dihydrofolate + H+ + NADPH ⇌ NADP+ + 5,6,7,8-Tetrahydrofolate  (cytosol)
   Genes: Brachyspira_aalborgi_PC3053II__.RAST.CDS.359

5. TetrahydrofolateL-glutamate gamma-ligase (ADP-forming) (FPGS_tm), EC 6.3.2.17
   ATP + L-glutamate + 5,6,7,8-Tetrahydrofolate → ADP + H+ + phosphate + Tetrahydrofolyl-[Glu](2)  (cytosol)
   Genes: Brachyspira_aalborgi_PC3053II__.RAST.CDS.1147 and Brachyspira_aalborgi_PC3053II__.RAST.CDS.1147

6. Formate-Tetrahydrofolate Ligase (FTHFL), EC 6.3.2.17
   ATP + Formate + 5,6,7,8-Tetrahydrofolate → 10-Formyltetrahydrofolate + ADP + phosphate  (cytosol)
   Genes: Brachyspira_aalborgi_PC3053II__.RAST.CDS.1846

7. Folylpolyglutamate Synthetase (10Fthf) (FPGS7), EC 6.3.2.17
   10-Formyltetrahydrofolate + ATP + 4 L-glutamate → 10-formyltetrahydrofolate-[Glu](5) + ADP + 3 H2O + H+ + phosphate  (cytosol)
   Genes: Brachyspira_aalborgi_PC3053II__.RAST.CDS.1147 and Brachyspira_aalborgi_PC3053II__.RAST.CDS.1147

8. Methenyltetrahydrofolate Cyclohydrolase (MTHFC), EC 3.5.4.9
   H2O + 5,10-Methenyltetrahydrofolate ⇌ 10-Formyltetrahydrofolate + H+  (cytosol)
   Genes: Brachyspira_aalborgi_PC3053II__.RAST.CDS.1846 or ((Brachyspira_aalborgi_PC3053II__.RAST.CDS.1936 or Brachyspira_aalborgi_PC3053II__.RAST.CDS.2282) and (Brachyspira_aalborgi_PC3053II__.RAST.CDS.1936 or Brachyspira_aalborgi_PC3053II__.RAST.CDS.2282))

9. Formiminotetrahydrofolate Cyclodeaminase (Ec 4.3.1.4) (FORTHFC), EC 3.2.1.18
   5-Formiminotetrahydrofolate + 2 H+ ⇌ 5,10-Methenyltetrahydrofolate + Ammonium  (cytosol)
   Genes: Brachyspira_aalborgi_PC3053II__.RAST.CDS.612

10. Methylenetetrahydrofolate Dehydrogenase (NADP) (MTHFD), EC 1.5.1.5
   5,10-Methylenetetrahydrofolate + NADP+ ⇌ 5,10-Methenyltetrahydrofolate + NADPH  (cytosol)
   Genes: (Brachyspira_aalborgi_PC3053II__.RAST.CDS.1936 or Brachyspira_aalborgi_PC3053II__.RAST.CDS.2282) and (Brachyspira_aalborgi_PC3053II__.RAST.CDS.2282 or Brachyspira_aalborgi_PC3053II__.RAST.CDS.1936)

11. 5-Formethyltetrahydrofolate Cyclo-Ligase (FTHFCL), EC 6.3.3.2
   5-formyltetrahydrofolate(2-) + ATP → ADP + 5,10-Methenyltetrahydrofolate + phosphate  (cytosol)
   Genes: Brachyspira_aalborgi_PC3053II__.RAST.CDS.2265

12. methylenetetrahydrofolate reductase NADPH2 (METFR), EC 1.5.1.20
   5-Methyltetrahydrofolate + NADP+ ⇌ 2 H+ + 5,10-Methylenetetrahydrofolate + NADPH  (cytosol)
   Genes: Brachyspira_aalborgi_PC3053II__.RAST.CDS.1228